A KEGG organism pathway
Organism: Candida orthopsilosis (Eukaryotes > Fungi > Ascomycetes > Pichiomycetes)
Derived from the reference map by orthology, which does not show that the pathway is active here.

## Genes
* 25S_rRNA: 25S ribosomal RNA [K01979]
* CORT_0C05090: Yst1 predicted ribosome-associated protein [K02998]
* CORT_0B10320: Rps21 predicted ribosomal protein [K02981]
* CORT_0D04180: Rps3 ribosomal protein S3 [K02985]
* CORT_0B11400: Rps1 ribosomal protein 10 of the 40S subunit [K02984]
* CORT_0C07240: Rps4a predicted ribosomal protein [K02987]
* CORT_0F00420: Rps5 ribosomal protein S5 [K02989]
* CORT_0E04340: Rps6a predicted ribosomal protein 6A [K02991]
* CORT_0D07200: Rps7a ribosomal protein S7 [K02993]
* CORT_0A08990: Rps8a predicted small 40S ribosomal subunit protein [K02995]
* CORT_0A10550: Rps9b ribosomal protein [K02997]
* CORT_0C06900: Rps10 ribosomal protein S10 [K02947]
* CORT_0B01840: hypothetical protein [K02949]
* CORT_0C00220: Rps12 acidic ribosomal protein S12 [K02951]
* CORT_0F03820: Rps13 ribosomal protein of the small subunit [K02953]
* CORT_0A03420: Rps14b ribosomal protein [K02955]
* CORT_0C01580: Rps15 ribosomal protein [K02958]
* CORT_0A03430: Rps22a predicted ribosomal protein [K02957]
* CORT_0B10060: hypothetical protein [K02957]
* CORT_0B07180: Rps16a 40S ribosomal subunit S16 [K02960]
* CORT_0A09870: Rps17b ribosomal protein 17B [K02962]
* CORT_0H00300: Rps18 predicted ribosomal protein [K02964]
* CORT_0C04720: Rps19a ribosomal protein S19 [K02966]
* CORT_0D05740: Rps20 ribosomal protein [K02969]
* CORT_0B10240: Rps21b protein [K02971]
* CORT_0A06130: Rps23a ribosomal protein [K02973]
* CORT_0D07630: Rps24 predicted ribosomal protein [K02974]
* CORT_0E06510: Rps25b protein [K02975]
* CORT_0A07070: Rps26a protein [K02976]
* CORT_0B08820: Rps27a ribosomal protein S27 [K02978]
* CORT_0G01990: Rps27 ribosomal protein [K02978]
* CORT_0B00180: Ubi3 protein [K02977]
* CORT_0G02470: Rps28b ribosomal protein S28B [K02979]
* CORT_0D06010: hypothetical protein [K02980]
* CORT_0D02630: Rps30 40S ribosomal protein S30 [K02983]
* CORT_0H00500: Asc1 40S ribosomal subunit [K14753]
* CORT_0F02250: Mrp4 protein [K02967]
* CORT_0D02250: mitochondrial ribosomal component of the small subunit [K02986]
* CORT_0A04190: Mrps5 protein [K02988]
* CORT_0E06280: Mrp17 protein [K02990]
* CORT_0F00370: Rsm7 protein [K02992]
* CORT_0A10030: Mrps8 protein [K02994]
* CORT_0G01220: Mrps9 mitochondrial ribosomal protein S9 [K02996]
* CORT_0C01360: Rsm10 protein [K02946]
* CORT_0F03150: Mrps18 mitochondrial ribosomal protein MRPS18 [K02948]
* CORT_0B04980: Mrps12 protein [K02950]
* CORT_0G02340: Sws2 protein [K02952]
* CORT_0F00340: Mrp2 protein [K02954]
* CORT_0A02970: Mrps28 protein [K02956]
* CORT_0H00350: Mrps16 protein [K02959]
* CORT_0E02440: Mrps17 protein [K02961]
* CORT_0B06370: hypothetical protein [K02963]
* CORT_0G02140: Rsm19 protein [K02965]
* CORT_0A05360: Rsm25 protein [K17402]
* CORT_0F02460: Rsm23 protein [K17408]
* CORT_0B11250: Rsm27 protein [K17411]
* CORT_0B09740: Rsm24 protein [K17413]
* CORT_0A00230: hypothetical protein [K17415]
* CORT_0F00490: hypothetical protein [K17417]
* CORT_0C05550: Rpl3 ribosomal protein, large subunit [K02925]
* CORT_0G00820: Rpl4b ribosomal protein 4B [K02930]
* CORT_0G02680: Rpl5 ribosomal protein L5 [K02932]
* CORT_0B11420: Rpl6 protein [K02934]
* CORT_0B08670: 60S ribosomal protein L7 [K02937]
* CORT_0D05090: Rpl7 ribosomal protein L7 [K02937]
* CORT_0A08620: Rpl82 predicted ribosomal protein [K02936]
* CORT_0C01870: Rpl8b predicted ribosomal protein [K02936]
* CORT_0A08650: Rpl2 60S ribosomal protein L2 [K02938]
* CORT_0B04110: Rpl9b predicted ribosomal protein L9 [K02940]
* CORT_0B07680: Rpl10 ribosomal protein L10 [K02866]
* CORT_0F02330: Rpl10a predicted ribosomal protein L10 [K02865]
* CORT_0B05610: Rpl11 ribosomal protein [K02868]
* CORT_0C04310: Rpl12 ribosomal protein L12 [K02870]
* CORT_0B07190: Rpl13 ribosomal subunit [K02873]
* CORT_0B10710: Rpl16a protein [K02872]
* CORT_0A01930: Rpl14 ribosomal protein L14 [K02875]
* CORT_0D02290: Rpl15a ribosomal protein [K02877]
* CORT_0B05170: Rpl17b ribosomal protein L17 [K02880]
* CORT_0C04740: Rpl18 predicted ribosomal protein [K02883]
* CORT_0E01020: Rpl20b predicted ribosomal protein L20 [K02882]
* CORT_0C03190: Rpl19a predicted ribosomal protein L19 [K02885]
* CORT_0A10560: Rpl21a ribosomal protein [K02889]
* CORT_0B01100: Rpl22b protein [K02891]
* CORT_0F02820: Rpl23a ribosomal protein [K02894]
* CORT_0F03140: Rpl25 rRNA-binding ribosomal protein component of the 60S ribosomal subunit [K02893]
* CORT_0E01850: Rpl24a predicted ribosomal protein [K02896]
* CORT_0E02610: Rlp24 ribosomal protein [K02896]
* CORT_0B07560: ribosomal protein L26 [K02898]
* CORT_0G00880: Rpl27a ribosomal protein L27 [K02901]
* CORT_0A02640: Rpl28 ribosomal protein [K02900]
* CORT_0A08630: Rpl29 predicted ribosomal protein L29 [K02905]
* CORT_0E01840: Rpl30 protein [K02908]
* CORT_0A08680: hypothetical protein [K02910]
* CORT_0F03550: Rpl32 ribosomal protein L32 [K02912]
* CORT_0A08200: hypothetical protein [K02915]
* CORT_0C04970: Rpl35 predicted ribosomal protein [K02918]
* CORT_0A08720: Rpl33a protein [K02917]
* CORT_0A10720: Rpl39 ribosomal protein L39 [K02920]
* CORT_0A07240: Rpl37b ribosomal protein L37 [K02922]
* CORT_0F00750: Rpl43a ribosomal protein L43 [K02921]
* CORT_0A12900: Rpl38 60S ribosomal ribosomal protein subunit [K02923]
* CORT_0A03440: hypothetical protein [K02924]
* CORT_0E01480: Rpl40b protein [K02927]
* CORT_0H00330: Rpp0 ribosomal protein [K02941]
* CORT_0B07200: Rpp1a protein [K02942]
* CORT_0G02620: Rpp1b acidic ribosomal protein [K02942]
* CORT_0C01570: Rpp2b acidic ribosomal protein [K02943]
* CORT_0G02310: Rpp2a acidic ribosomal protein [K02943]
* CORT_0B02580: mitochondrial ribosomal protein of the large subunit [K02863]
* CORT_0D06920: Rml2 protein [K02886]
* CORT_0A03740: hypothetical protein [K02906]
* CORT_0H00290: Yml6 mitochondrial ribosomal protein [K02926]
* CORT_0B04800: Mrpl7 protein [K02931]
* CORT_0A03730: Mrpl6 protein [K02933]
* CORT_0E04570: Mrpl11 protein [K02864]
* CORT_0A06300: Mrpl19 ribosomal protein [K02867]
* CORT_0C05910: Mnp1 protein [K02935]
* CORT_0B10430: Mrpl23 protein [K02871]
* CORT_0A09280: Mrpl10 mitochondrial large subunit ribosomal protein [K02876]
* CORT_0B01980: hypothetical protein [K02884]
* CORT_0G04410: Mrpl49 protein [K02888]
* CORT_0B10450: Mrp20 component of mitochondrial ribosome [K02892]
* CORT_0D02380: Mrpl40 mitochondrial ribosomal protein [K02895]
* CORT_0H01940: Mrp7 protein [K02899]
* CORT_0A10710: ribosomal protein, large subunit, mitochondrial precursor [K02902]
* CORT_0B04300: Mrpl33 mitochondrial ribosomal protein of the large subunit [K02907]
* CORT_0D04290: Mrpl32 protein [K02911]
* CORT_0C03890: Mrpl39 protein [K02913]
* CORT_0E06360: hypothetical protein [K02914]
* CORT_0B06820: hypothetical protein [K02919]
* CORT_0A06550: Mrpl28 protein [K17421]
* CORT_0B10030: Mrpl27 60S ribosomal protein L27, mitochondrial precursor [K17422]
* CORT_0D03710: Mrpl51 protein [K17424]
* CORT_0E05500: Mrpl17 protein [K17427]
* CORT_0G01880: hypothetical protein [K17428]
* CORT_0E03100: Img2 protein [K17430]
* CORT_0D03510: Mrpl44 protein [K17434]
* CORT_0B06870: Mrpl37 mitochondrial large subunit ribosomal protein [K17435]
* CORT_0B08920: hypothetical protein [K15033; EC 3.1.1.29]
* CORT_0D01880: Mrpl15 protein [K17437]
* CORT_0D00350: Mrpl25 protein [K17438]
* CORT_0A10800: Mrpl35 protein [K17439]
* CORT_0H01250: hypothetical protein [K17440]

This pathway is Ribosome - Candida orthopsilosis.
KEGG pathway cot03010
Class: Genetic Information Processing > Translation
